Pathway: Vitamin digestion and absorption - Ceratitis capitata (Mediterranean fruit fly)
KEGG pathway ccat04977
Organism: Ceratitis capitata (Mediterranean fruit fly) (Eukaryotes > Animals > Insects > Diptera)
Genes are placed on KEGG's reference pathway by orthology. The organism may not use every step.
Only part of this genome's gene assignments is listed here.
Class: Organismal Systems > Digestive system

Genes:
  MRP (101460901): multidrug resistance-associated protein 1 isoform X1 [K05665; EC 7.6.2.3]
  101462333: solute carrier family 23 (nucleobase transporter), member 1 [K14611]
  101455796: proton-coupled folate transporter [K14613]
  101458834: proton-coupled folate transporter [K14613]
  101459008: uncharacterized protein LOC101459008 isoform X1 [K14613]
  101449248: riboflavin transporter 2 [K14620]
  Amnionless (101452581): protein amnionless [K18259]
